Coronavirus disease - COVID-19 - Pongo pygmaeus (Bornean orangutan)
KEGG pathway ppyg05171
Organism: Pongo pygmaeus (Bornean orangutan) (Eukaryotes > Animals > Mammals > Primates)
Genes are placed on KEGG's reference pathway by orthology. The organism may not use every step.
Class: Human Diseases > Infectious disease: viral

Coronavirus disease of 2019 (COVID-19) is a highly contagious respiratory infection that is caused by the severe acute respiratory syndrome coronavirus 2 (SARS-CoV-2). SARS-CoV-2 infects alveolar epithelial cells [mainly alveolar epithelial type 2 (AEC2) cells] through the angiotensin-converting enzyme 2 (ACE2) receptor. Upon the occupancy of ACE2 by SARS-CoV-2, the increased serum level of free Angiotensin II (Ang II) due to a reduction of ACE2-mediated degradation promotes activation of the NF-kappa B pathway via Ang II type 1 receptor (AT1R), followed by  interleukin-6 (IL-6) production. SARS-CoV-2 also activates the innate immune system; macrophage stimulation triggers the overproduction of pro-inflammatory cytokines, including IL-6, and the "cytokine storm", which results in systemic inflammatory response syndrome and multiple organ failure. The combined effects of complement activation, dysregulated neutrophilia, endothelial injury, and hypercoagulability appear to be intertwined to drive the severe features of COVID-19.

[Interactions and regulation (reference wiring, genes placed by orthology)]
  Angiotensin II activates AGTR1.
  ACE2 has lost its interaction with Angiotensin (1-7).
  Angiotensin (1-7) has lost its interaction with MAS1.
  CYBB activates Superoxide/Hydrogen peroxide.
  Superoxide/Hydrogen peroxide activates NFKB1/RELA.
  NFKB1/RELA induces expression of TNF, IL6, IL1B, IL12A/IL12B, MMP3, MMP1, CCL2 and CXCL8/129035087 [IL8].
  TNF activates TNFRSF1A.
  TNFRSF1A indirectly activates NFKBIA/NFKBIB.
  HBEGF activates EGFR.
  ADAM17 activates TNF, HBEGF and IL6R.
  RNA has lost its interaction with the complex of RPS2 group (RPS2, RPS3, RPS4X, RPS4Y2, RPS4Y1, RPS5, RPS6, RPS7, RPS8, RPS9, RPS10, RPS11, RPS12, RPS13, RPS14, RPS15, RPS15A, RPS16, RPS17, RPS18, RPS19, RPS20, RPS21, RPS23, RPS24, RPS26, RPS27L, RPS27, RPS27A, RPS28, RPS29, FAU, RPSA, 129007650 [RP-S2e], 129012857 [RP-S2e], 129017020 [RP-S2e], 129017044 [RP-S2e], 129020008 [RP-S2e], 129031312 [RP-S2e], 129039472 [RP-S2e], 129006268 [RP-S3Ae], 129034969 [RP-S3Ae], 129035082 [RP-S3Ae], 129020113 [RP-S4e], 129020268 [RP-S4e], 129038602 [RP-S5e], 129010079 [RP-S6e], 129018853 [RP-S7e], 129019001 [RP-S7e], 129032176 [RP-S7e], 129006088 [RP-S8e], 129027777 [RP-S8e], 129045072 [RP-S8e], 129015427 [RP-S9e], 129019581 [RP-S10e], 129022017 [RP-S10e], 129023002 [RP-S10e], 129023003 [RP-S10e], 129038557 [RP-S10e], 129041381 [RP-S10e], 129043548 [RP-S10e], 129010243 [RP-S12e], 129011935 [RP-S12e], 129018113 [RP-S12e], 129030073 [RP-S12e], 129030636 [RP-S12e], 129020292 [RP-S15e], 129033131 [RP-S15e], 129033704 [RP-S15e], 129036267 [RP-S15e], 129038055 [RP-S15e], 134740353 [RP-S15e], 129006324 [RP-S15Ae], 129023163 [RP-S15Ae], 129031091 [RP-S15Ae], 129032813 [RP-S15Ae], 129034869 [RP-S15Ae], 129035101 [RP-S15Ae], 129038101 [RP-S15Ae], 129042228 [RP-S15Ae], 129008253 [RP-S16e], 129010896 [RP-S16e], 129020577 [RP-S16e], 129030464 [RP-S16e], 129006370 [RP-S17e], 129010543 [RP-S17e], 129019038 [RP-S17e], 129029734 [RP-S17e], 129036866 [RP-S17e], 129039362 [RP-S17e], 134738861 [RP-S17e], 129033124 [RP-S18e], 129012286 [RP-S19e], 129039595 [RP-S19e], 129010038 [RP-S20e], 129030473 [RP-S20e], 129042690 [RP-S20e], 129035758 [RP-S21e], 129018916 [RP-S23e], 129014120 [RP-S24e], 129037164 [RP-S24e], 129006132 [RP-S26e], 129006389 [RP-S26e], 129012864 [RP-S26e], 129014467 [RP-S26e], 129018997 [RP-S26e], 129037602 [RP-S26e], 129041968 [RP-S26e], 129042710 [RP-S26e], 129042823 [RP-S26e], 129044254 [RP-S26e], 129010691 [RP-S27e], 129010876 [RP-S27e], 129013553 [RP-S27e], 129016159 [RP-S27e], 129017197 [RP-S27e], 129020624 [RP-S27e], 129030322 [RP-S27e], 129031605 [RP-S27e], 129035052 [RP-S27e], 129039156 [RP-S27e], 129040487 [RP-S27e], 129042102 [RP-S27e], 129014136 [RP-S27Ae], 129042415 [RP-S27Ae], 129006194 [RP-S28e], 129008197 [RP-S29e], 129013056 [RP-S29e], 129020579 [RP-S29e], 129021098 [RP-S29e], 129021200 [RP-S29e], 129030754 [RP-S29e], 129031954 [RP-S29e], 129035025 [RP-S29e], 129042625 [RP-S29e], 129044602 [RP-S29e], 129032964 [RP-S30e], 129014101 [RP-SAe], 129016756 [RP-SAe], 129024244 [RP-SAe], 129024470 [RP-SAe], 129024595 [RP-SAe], 129025376 [RP-SAe], 129030278 [RP-SAe], 129033687 [RP-SAe], 129038199 [RP-SAe], 129039592 [RP-SAe], 129042550 [RP-SAe], 129044735 [RP-SAe]) + RPL3L group (RPL3L, RPL3, RPL4, RPL5, RPL6, RPL7, RPL7A, RPL8, RPL9, RPL10L, RPL10, RPL10A, RPL11, RPL12, RPL13, RPL13A, RPL14, RPL15, RPL18, RPL18A, RPL19, RPL21, RPL22, RPL22L1, RPL23, RPL23A, RSL24D1, RPL24, RPL26, RPL26L1, RPL27, RPL27A, RPL28, RPL29, RPL30, RPL31, RPL32, RPL34, RPL35, RPL35A, RPL36, RPL37, RPL37A, RPL38, RPL39, UBA52, RPL41, RPL36AL, RPL36A, RPLP0, RPLP1, RPLP2, 129036362 [RP-L3e], 129033915 [RP-L4e], 129043466 [RP-L4e], 129013547 [RP-L5e], 129023357 [RP-L5e], 129041145 [RP-L5e], 129017177 [RP-L6e], 129038531 [RP-L6e], 129008562 [RP-L7e], 129009965 [RP-L7e], 129006129 [RP-L9e], 129015408 [RP-L9e], 134738705 [RP-L9e], 129015313 [RP-L10e], 129042053 [RP-L10e], 129043154 [RP-L10e], 134737637 [RP-L10e], 129042292 [RP-L10Ae], 129006898 [RP-L12e], 129009822 [RP-L12e], 129009919 [RP-L12e], 129013584 [RP-L12e], 129013796 [RP-L12e], 129014286 [RP-L12e], 129017060 [RP-L12e], 129037880 [RP-L12e], 129037953 [RP-L12e], 129040414 [RP-L12e], 129042528 [RP-L12e], 134738144 [RP-L12e], 134739744 [RP-L12e], 129010357 [RP-L13e], 129019134 [RP-L13Ae], 129030553 [RP-L13Ae], 129015552 [RP-L18e], 129024167 [RP-L18Ae], 134737551 [RP-L18Ae], 129009758 [RP-L19e], 129038681 [RP-L19e], 129007789 [RP-L21e], 129010217 [RP-L21e], 129013577 [RP-L21e], 129013854 [RP-L21e], 129015353 [RP-L21e], 129018980 [RP-L21e], 129028585 [RP-L21e], 129032046 [RP-L21e], 129033831 [RP-L21e], 129034002 [RP-L21e], 129035005 [RP-L21e], 129035257 [RP-L21e], 129035633 [RP-L21e], 129043614 [RP-L21e], 134739666 [RP-L21e], 129007906 [RP-L23Ae], 129009983 [RP-L23Ae], 129021633 [RP-L23Ae], 129022431 [RP-L23Ae], 129031915 [RP-L23Ae], 129038059 [RP-L24e], 129044101 [RP-L24e], 129006715 [RP-L26e], 129009582 [RP-L26e], 129034557 [RP-L26e], 129038498 [RP-L26e], 129012393 [RP-L27e], 129031969 [RP-L27e], 129042215 [RP-L27e], 129036133 [RP-L27Ae], 129037297 [RP-L27Ae], 129010245 [RP-L29e], 129013863 [RP-L29e], 129037514 [RP-L29e], 129042033 [RP-L29e], 129022128 [RP-L30e], 129037806 [RP-L30e], 129038910 [RP-L30e], 129010558 [RP-L31e], 129012508 [RP-L31e], 129017806 [RP-L31e], 129017963 [RP-L31e], 129038322 [RP-L31e], 129039346 [RP-L31e], 129040744 [RP-L31e], 134739779 [RP-L31e], 129009369 [RP-L32e], 129019588 [RP-L32e], 129033438 [RP-L32e], 129040333 [RP-L32e], 129042040 [RP-L32e], 129038332 [RP-L34e], 129038604 [RP-L34e], 129009168 [RP-L35e], 129020323 [RP-L35e], 129041059 [RP-L35e], 129015671 [RP-L35Ae], 129017555 [RP-L35Ae], 129031346 [RP-L35Ae], 129044553 [RP-L35Ae], 129007207 [RP-L36e], 129012589 [RP-L36e], 129021070 [RP-L36e], 129035529 [RP-L36e], 129044333 [RP-L36e], 129008813 [RP-L37e], 129019454 [RP-L37e], 129021316 [RP-L37e], 129025400 [RP-L37e], 129035704 [RP-L37e], 129042077 [RP-L37e], 129008247 [RP-L37Ae], 129038002 [RP-L37Ae], 129043099 [RP-L37Ae], 134739294 [RP-L37Ae], 129008940 [RP-L39e], 129009720 [RP-L39e], 129010093 [RP-L39e], 129012816 [RP-L39e], 129013823 [RP-L39e], 129015186 [RP-L39e], 129017882 [RP-L39e], 129019455 [RP-L39e], 129021329 [RP-L39e], 129021491 [RP-L39e], 129032927 [RP-L39e], 134738853 [RP-L39e], 129008569 [RP-L40e], 129032914 [RP-L40e], 129043709 [RP-L40e], 129030327 [RP-L41e], 129013601 [RP-L44e], 129013852 [RP-L44e], 129016726 [RP-L44e], 129017357 [RP-L44e], 129019015 [RP-L44e], 129020042 [RP-L44e], 129020266 [RP-L44e], 129030008 [RP-L44e], 129036064 [RP-L44e], 129044370 [RP-L44e], 129008874 [RP-LP0], 129012470 [RP-LP1], 129012699 [RP-LP1], 129020379 [RP-LP1], 129030037 [RP-LP1], 129031521 [RP-LP1], 129036172 [RP-LP1], 129036269 [RP-LP1], 129037947 [RP-LP1]).
  IL6 activates IL6R.
  IL6R activates IL6ST.
  IL6ST activates JAK1.
  JAK1 activates STAT3.
  STAT3 activates NFKB1/RELA.
  IL6 activates the complex of IL6R + IL6ST.
  The complex of IL6R + IL6ST activates JAK1.
  FCGR2A activates SYK.
  FCGR2A indirectly activates MAPK3 group (MAPK3, MAPK1, MAPK12, MAPK11, MAPK14, MAPK13).
  SYK activates PIK3CD group (PIK3CD, PIK3CB, PIK3CA, PIK3R2, PIK3R1, PIK3R3) and PLCG1/PLCG2.
  PLCG1/PLCG2 activates Diacylglycerol.
  Diacylglycerol activates PRKCA/PRKCB/PRKCG.
  TLR2/TLR4 activates MYD88.
  MYD88 activates IRAK1/IRAK4.
  IRAK1/IRAK4 activates TRAF6.
  TRAF6 activates the complex of MAP3K7 + TAB2.
  TLR7/TLR8 activates IRAK1/IRAK4.
  TLR3 activates TRAF3.
  TRAF3 activates the complex of IKBKE + TBK1.
  The complex of IKBKE + TBK1 activates IRF3 by phosphorylation.
  IRF3 induces expression of IFNA2 group (IFNA2, IFNA6, IFNA8, IFNA21, 129043459 [IFNA], 129044025 [IFNA], 129044032 [IFNA], 129044045 [IFNA], 129044058 [IFNA], 129044063 [IFNA], 129044064 [IFNA], 129044068 [IFNA], 129044073 [IFNA], 129044074 [IFNA], 129044156 [IFNA]) and IFNB1.
  MAP3K7 indirectly activates MAPK10/MAPK9/MAPK8.
  MAP3K7 activates CHUK/IKBKB/IKBKG by phosphorylation.
  MAPK10/MAPK9/MAPK8 activates JUN/FOS by phosphorylation.
  CHUK/IKBKB/IKBKG phosphorylates NFKBIB/NFKBIA.
  NFKB1/RELA induces expression of NLRP3.
  ISG15 binds IFIH1.
  IFIH1 activates MAVS.
  MAVS activates TRAF3.
  RIGI activates MAVS.
  129007266 [CASP1]/129007786 [CASP1] activates IL1B.
  ISG15 binds IRF3.
  CGAS activates Cyclic GMP-AMP.
  Cyclic GMP-AMP activates STING1.
  STING1 binds TBK1.
  TBK1 activates IRF3.
  IFNAR1/IFNAR2 binds JAK1/TYK2.
  JAK1/TYK2 activates STAT1 and STAT2 by phosphorylation.
  STAT2 binds IRF9.
  IRF9 induces expression of ADAR, OAS3/OAS2/OAS1, MX1/MX2 and EIF2AK2.
  STAT1 binds IRF9.
  C1QA group (C1QA, C1QB, C1QC, C1S, 129010370 [C1R], 129010371 [C1R], 129009832 [C1S]) activates C2 and C4B/129039433 [C4].
  CFB activates C3.
  C3 activates C3AR1.
  C5 activates C5 group (C5, C6, C7, C8A, C8B, C8G, C9) and C5AR1.
  C5AR1 indirectly activates SELP and VWF.
  C6 group (C6, C7, C8A, C8B, C8G, C9) activates C5 group.
  MBL2/129006258 [MBL] activates MASP1/MASP2.
  MASP1/MASP2 activates MASP1 and F2.
  MASP1 activates CFD.
  CFD activates C3.
  F2 activates F13A1/F13B.

[Genes]
  PIK3CD (129008277): (RefSeq) phosphatidylinositol 4,5-bisphosphate 3-kinase catalytic subunit delta isoform isoform X1 [K00922; EC 2.7.1.153]
  PIK3CB (129033450): (RefSeq) phosphatidylinositol 4,5-bisphosphate 3-kinase catalytic subunit beta isoform isoform X1 [K00922; EC 2.7.1.153]
  PIK3CA (129034089): (RefSeq) phosphatidylinositol 4,5-bisphosphate 3-kinase catalytic subunit alpha isoform [K00922; EC 2.7.1.153]
  PLCG1 (129021640): (RefSeq) 1-phosphatidylinositol 4,5-bisphosphate phosphodiesterase gamma-1 isoform X1 [K01116; EC 3.1.4.11]
  129017614: LOW QUALITY PROTEIN: angiotensin-converting enzyme-like protein Ace3 [K01283; EC 3.4.15.1]
  ACE (129017934): (RefSeq) angiotensin-converting enzyme isoform X2 [K01283; EC 3.4.15.1]
  F2 (129008029): prothrombin [K01313; EC 3.4.21.5]
  129010370: complement C1r subcomponent [K01330; EC 3.4.21.41]
  129010371: complement C1r subcomponent-like [K01330; EC 3.4.21.41]
  129009832: LOW QUALITY PROTEIN: complement C1s subcomponent-like [K01331; EC 3.4.21.42]
  C1S (129010369): (RefSeq) complement C1s subcomponent [K01331; EC 3.4.21.42]
  C2 (129039427): (RefSeq) complement C2 isoform X1 [K01332; EC 3.4.21.43]
  CFD (129026091): (RefSeq) complement factor D [K01334; EC 3.4.21.46]
  CFB (129039426): (RefSeq) complement factor B [K01335; EC 3.4.21.47]
  129007266: caspase-1 [K01370; EC 3.4.22.36]
  129007786: caspase-1-like [K01370; EC 3.4.22.36]
  MMP1 (129008503): (RefSeq) interstitial collagenase [K01388; EC 3.4.24.7]
  MMP3 (129008502): (RefSeq) stromelysin-1 isoform X2 [K01394; EC 3.4.24.17]
  NFKB1 (129034831): nuclear factor NF-kappa-B p105 subunit [K02580]
  NFKBIB (129019639): NF-kappa-B inhibitor beta [K02581]
  PIK3R2 (129020276): phosphoinositide-3-kinase regulatory subunit alpha/beta/delta [K02649]
  PIK3R1 (129036613): phosphoinositide-3-kinase regulatory subunit alpha/beta/delta [K02649]
  PIK3R3 (129037454): phosphoinositide-3-kinase regulatory subunit alpha/beta/delta [K02649]
  PRKCA (129018207): (RefSeq) protein kinase C alpha type isoform X1 [K02677; EC 2.7.11.13]
  RPL10A (129038098): large subunit ribosomal protein L10Ae [K02865]
  129042292: large subunit ribosomal protein L10Ae [K02865]
  RPL10L (129013150): large subunit ribosomal protein L10e [K02866]
  129015313: large subunit ribosomal protein L10e [K02866]
  RPL10 (129023941): large subunit ribosomal protein L10e [K02866]
  129042053: large subunit ribosomal protein L10e [K02866]
  129043154: large subunit ribosomal protein L10e [K02866]
  134737637: large subunit ribosomal protein L10e [K02866]
  RPL11 (134738864): large subunit ribosomal protein L11e [K02868]
  129006898: large subunit ribosomal protein L12e [K02870]
  129009822: large subunit ribosomal protein L12e [K02870]
  129009919: large subunit ribosomal protein L12e [K02870]
  129013584: large subunit ribosomal protein L12e [K02870]
  129013796: large subunit ribosomal protein L12e [K02870]
  129014286: large subunit ribosomal protein L12e [K02870]
  129017060: large subunit ribosomal protein L12e [K02870]
  129037880: large subunit ribosomal protein L12e [K02870]
  129037953: large subunit ribosomal protein L12e [K02870]
  129040414: large subunit ribosomal protein L12e [K02870]
  129042528: large subunit ribosomal protein L12e [K02870]
  RPL12 (129043406): large subunit ribosomal protein L12e [K02870]
  134738144: large subunit ribosomal protein L12e [K02870]
  134739744: large subunit ribosomal protein L12e [K02870]
  129019134: large subunit ribosomal protein L13Ae [K02872]
  RPL13A (129020780): large subunit ribosomal protein L13Ae [K02872]
  129030553: large subunit ribosomal protein L13Ae [K02872]
  129010357: large subunit ribosomal protein L13e [K02873]
  RPL13 (129016253): large subunit ribosomal protein L13e [K02873]
  RPL14 (129033628): large subunit ribosomal protein L14e [K02875]
  RPL15 (129034118): large subunit ribosomal protein L15e [K02877]
  RPL18A (129020971): large subunit ribosomal protein L18Ae [K02882]
  129024167: large subunit ribosomal protein L18Ae [K02882]
  134737551: large subunit ribosomal protein L18Ae [K02882]
  129015552: large subunit ribosomal protein L18e [K02883]
  RPL18 (129019774): large subunit ribosomal protein L18e [K02883]
  129009758: large subunit ribosomal protein L19e [K02885]
  RPL19 (129017137): large subunit ribosomal protein L19e [K02885]
  129038681: large subunit ribosomal protein L19e [K02885]
  129007789: large subunit ribosomal protein L21e [K02889]
  129010217: large subunit ribosomal protein L21e [K02889]
  RPL21 (129011279): large subunit ribosomal protein L21e [K02889]
  129013577: large subunit ribosomal protein L21e [K02889]
  129013854: large subunit ribosomal protein L21e [K02889]
  129015353: large subunit ribosomal protein L21e [K02889]
  129018980: large subunit ribosomal protein L21e [K02889]
  129028585: large subunit ribosomal protein L21e [K02889]
  129032046: large subunit ribosomal protein L21e [K02889]
  129033831: large subunit ribosomal protein L21e [K02889]
  129034002: large subunit ribosomal protein L21e [K02889]
  129035005: large subunit ribosomal protein L21e [K02889]
  129035257: large subunit ribosomal protein L21e [K02889]
  129035633: large subunit ribosomal protein L21e [K02889]
  129043614: large subunit ribosomal protein L21e [K02889]
  134739666: large subunit ribosomal protein L21e [K02889]
  RPL22 (129009265): large subunit ribosomal protein L22e [K02891]
  RPL22L1 (129032473): large subunit ribosomal protein L22e [K02891]
  129007906: large subunit ribosomal protein L23Ae [K02893]
  129009983: large subunit ribosomal protein L23Ae [K02893]
  RPL23A (129017868): large subunit ribosomal protein L23Ae [K02893]
  129021633: large subunit ribosomal protein L23Ae [K02893]
  129022431: large subunit ribosomal protein L23Ae [K02893]
  129031915: large subunit ribosomal protein L23Ae [K02893]
  RPL23 (129017448): large subunit ribosomal protein L23e [K02894]
  RSL24D1 (129014474): large subunit ribosomal protein L24e [K02896]
  RPL24 (129032520): large subunit ribosomal protein L24e [K02896]
  129038059: large subunit ribosomal protein L24e [K02896]
  129044101: large subunit ribosomal protein L24e [K02896]
  129006715: large subunit ribosomal protein L26e [K02898]
  129009582: large subunit ribosomal protein L26e [K02898]
  RPL26 (129016943): large subunit ribosomal protein L26e [K02898]
  129034557: large subunit ribosomal protein L26e [K02898]
  RPL26L1 (129037264): large subunit ribosomal protein L26e [K02898]
  129038498: large subunit ribosomal protein L26e [K02898]
  RPL27A (129007472): large subunit ribosomal protein L27Ae [K02900]
  129036133: large subunit ribosomal protein L27Ae [K02900]
  129037297: large subunit ribosomal protein L27Ae [K02900]
  129012393: large subunit ribosomal protein L27e [K02901]
  RPL27 (129017310): large subunit ribosomal protein L27e [K02901]
  129031969: large subunit ribosomal protein L27e [K02901]
  129042215: large subunit ribosomal protein L27e [K02901]
  RPL28 (129020065): large subunit ribosomal protein L28e [K02903]
  129010245: large subunit ribosomal protein L29e [K02905]
  129013863: large subunit ribosomal protein L29e [K02905]
  RPL29 (129034120): large subunit ribosomal protein L29e [K02905]
  129037514: large subunit ribosomal protein L29e [K02905]
  129042033: large subunit ribosomal protein L29e [K02905]
  129022128: large subunit ribosomal protein L30e [K02908]
  129037806: large subunit ribosomal protein L30e [K02908]
  129038910: large subunit ribosomal protein L30e [K02908]
  RPL30 (129042374): large subunit ribosomal protein L30e [K02908]
  129010558: large subunit ribosomal protein L31e [K02910]
  129012508: large subunit ribosomal protein L31e [K02910]
  129017806: large subunit ribosomal protein L31e [K02910]
  129017963: large subunit ribosomal protein L31e [K02910]
  RPL31 (129028686): large subunit ribosomal protein L31e [K02910]
  129038322: large subunit ribosomal protein L31e [K02910]
  129039346: large subunit ribosomal protein L31e [K02910]
  129040744: large subunit ribosomal protein L31e [K02910]
  134739779: large subunit ribosomal protein L31e [K02910]
  129009369: large subunit ribosomal protein L32e [K02912]
  129019588: large subunit ribosomal protein L32e [K02912]
  RPL32 (129032688): large subunit ribosomal protein L32e [K02912]
  129033438: large subunit ribosomal protein L32e [K02912]
  129040333: large subunit ribosomal protein L32e [K02912]
  129042040: large subunit ribosomal protein L32e [K02912]
  RPL34 (129035340): large subunit ribosomal protein L34e [K02915]
  129038332: large subunit ribosomal protein L34e [K02915]
  129038604: large subunit ribosomal protein L34e [K02915]
  129015671: large subunit ribosomal protein L35Ae [K02917]
  129017555: large subunit ribosomal protein L35Ae [K02917]
  129031346: large subunit ribosomal protein L35Ae [K02917]
  RPL35A (129032780): large subunit ribosomal protein L35Ae [K02917]
  129044553: large subunit ribosomal protein L35Ae [K02917]
  129009168: large subunit ribosomal protein L35e [K02918]
  129020323: large subunit ribosomal protein L35e [K02918]
  129041059: large subunit ribosomal protein L35e [K02918]
  RPL35 (129043414): large subunit ribosomal protein L35e [K02918]
  129007207: large subunit ribosomal protein L36e [K02920]
  129012589: large subunit ribosomal protein L36e [K02920]
  RPL36 (129019831): large subunit ribosomal protein L36e [K02920]
  129021070: large subunit ribosomal protein L36e [K02920]
  129035529: large subunit ribosomal protein L36e [K02920]
  129044333: large subunit ribosomal protein L36e [K02920]
  129008247: large subunit ribosomal protein L37Ae [K02921]
  RPL37A (129031923): large subunit ribosomal protein L37Ae [K02921]
  129038002: large subunit ribosomal protein L37Ae [K02921]
  129043099: large subunit ribosomal protein L37Ae [K02921]
  134739294: large subunit ribosomal protein L37Ae [K02921]
  129008813: large subunit ribosomal protein L37e [K02922]
  129019454: large subunit ribosomal protein L37e [K02922]
  129021316: large subunit ribosomal protein L37e [K02922]
  129025400: large subunit ribosomal protein L37e [K02922]
  129035704: large subunit ribosomal protein L37e [K02922]
  RPL37 (129037474): large subunit ribosomal protein L37e [K02922]
  129042077: large subunit ribosomal protein L37e [K02922]
  RPL38 (129017168): large subunit ribosomal protein L38e [K02923]
  129008940: large subunit ribosomal protein L39e [K02924]
  129009720: large subunit ribosomal protein L39e [K02924]
  129010093: large subunit ribosomal protein L39e [K02924]
  129012816: large subunit ribosomal protein L39e [K02924]
  129013823: large subunit ribosomal protein L39e [K02924]
  129015186: large subunit ribosomal protein L39e [K02924]
  129017882: large subunit ribosomal protein L39e [K02924]
  129019455: large subunit ribosomal protein L39e [K02924]
  129021329: large subunit ribosomal protein L39e [K02924]
  129021491: large subunit ribosomal protein L39e [K02924]
  RPL39 (129024628): large subunit ribosomal protein L39e [K02924]
  129032927: large subunit ribosomal protein L39e [K02924]
  134738853: large subunit ribosomal protein L39e [K02924]
  RPL3L (129015954): large subunit ribosomal protein L3e [K02925]
  RPL3 (129023024): large subunit ribosomal protein L3e [K02925]
  129036362: large subunit ribosomal protein L3e [K02925]
  129008569: ubiquitin-large subunit ribosomal protein L40e [K02927]
  UBA52 (129021191): ubiquitin-large subunit ribosomal protein L40e [K02927]
  129032914: ubiquitin-large subunit ribosomal protein L40e [K02927]
  129043709: ubiquitin-large subunit ribosomal protein L40e [K02927]
  RPL41 (129009312): large subunit ribosomal protein L41e [K02928]
  129030327: large subunit ribosomal protein L41e [K02928]
  RPL36AL (129012574): large subunit ribosomal protein L44e [K02929]
  129013601: large subunit ribosomal protein L44e [K02929]
  129013852: large subunit ribosomal protein L44e [K02929]
  129016726: large subunit ribosomal protein L44e [K02929]
  129017357: large subunit ribosomal protein L44e [K02929]
  129019015: large subunit ribosomal protein L44e [K02929]
  129020042: large subunit ribosomal protein L44e [K02929]
  129020266: large subunit ribosomal protein L44e [K02929]
  RPL36A (129024607): large subunit ribosomal protein L44e [K02929]
  129030008: large subunit ribosomal protein L44e [K02929]
  129036064: large subunit ribosomal protein L44e [K02929]
  129044370: large subunit ribosomal protein L44e [K02929]
  RPL4 (129014429): large subunit ribosomal protein L4e [K02930]
  129033915: large subunit ribosomal protein L4e [K02930]
  129043466: large subunit ribosomal protein L4e [K02930]
  129013547: LOW QUALITY PROTEIN: large ribosomal subunit protein uL18-like [K02932]
  129023357: large ribosomal subunit protein uL18-like [K02932]
  RPL5 (129030657): (RefSeq) large ribosomal subunit protein uL18 isoform X1 [K02932]
  129041145: large ribosomal subunit protein uL18-like [K02932]
  RPL6 (129010310): large subunit ribosomal protein L6e [K02934]
  129017177: large subunit ribosomal protein L6e [K02934]
  129038531: large subunit ribosomal protein L6e [K02934]
  RPL7A (129044122): large subunit ribosomal protein L7Ae [K02936]
  129008562: large subunit ribosomal protein L7e [K02937]
  129009965: large subunit ribosomal protein L7e [K02937]
  RPL7 (129042327): large subunit ribosomal protein L7e [K02937]
  RPL8 (129042978): large subunit ribosomal protein L8e [K02938]
  129006129: large subunit ribosomal protein L9e [K02940]
  129015408: large subunit ribosomal protein L9e [K02940]
  RPL9 (129034875): large subunit ribosomal protein L9e [K02940]
  134738705: large subunit ribosomal protein L9e [K02940]
  129008874: large subunit ribosomal protein LP0 [K02941]
  RPLP0 (129009571): large subunit ribosomal protein LP0 [K02941]
  129012470: large subunit ribosomal protein LP1 [K02942]
  129012699: large subunit ribosomal protein LP1 [K02942]
  RPLP1 (129014405): large subunit ribosomal protein LP1 [K02942]
  129020379: large subunit ribosomal protein LP1 [K02942]
  129030037: large subunit ribosomal protein LP1 [K02942]
  129031521: large subunit ribosomal protein LP1 [K02942]
  129036172: large subunit ribosomal protein LP1 [K02942]
  129036269: large subunit ribosomal protein LP1 [K02942]
  129037947: large subunit ribosomal protein LP1 [K02942]
  RPLP2 (129007768): large subunit ribosomal protein LP2 [K02943]
  129019581: small subunit ribosomal protein S10e [K02947]
  129022017: small subunit ribosomal protein S10e [K02947]
  129023002: small subunit ribosomal protein S10e [K02947]
  129023003: small subunit ribosomal protein S10e [K02947]
  RPS10 (129037885): small subunit ribosomal protein S10e [K02947]
  129038557: small subunit ribosomal protein S10e [K02947]
  129041381: small subunit ribosomal protein S10e [K02947]
  129043548: small subunit ribosomal protein S10e [K02947]
  RPS11 (129020746): small subunit ribosomal protein S11e [K02949]
  129010243: small subunit ribosomal protein S12e [K02951]
  129011935: small subunit ribosomal protein S12e [K02951]
  129018113: small subunit ribosomal protein S12e [K02951]
  129030073: small subunit ribosomal protein S12e [K02951]
  129030636: small subunit ribosomal protein S12e [K02951]
  RPS12 (129038876): small subunit ribosomal protein S12e [K02951]
  RPS13 (129007653): small subunit ribosomal protein S13e [K02953]
  RPS14 (129037171): small subunit ribosomal protein S14e [K02955]
  129006324: small subunit ribosomal protein S15Ae [K02957]
  RPS15A (129015287): small subunit ribosomal protein S15Ae [K02957]
  129023163: small subunit ribosomal protein S15Ae [K02957]
  129031091: small subunit ribosomal protein S15Ae [K02957]
  129032813: small subunit ribosomal protein S15Ae [K02957]
  129034869: small subunit ribosomal protein S15Ae [K02957]
  129035101: small subunit ribosomal protein S15Ae [K02957]
  129038101: small subunit ribosomal protein S15Ae [K02957]
  129042228: small subunit ribosomal protein S15Ae [K02957]
  129020292: small subunit ribosomal protein S15e [K02958]
  RPS15 (129020684): small subunit ribosomal protein S15e [K02958]
  129033131: small subunit ribosomal protein S15e [K02958]
  129033704: small subunit ribosomal protein S15e [K02958]
  129036267: small subunit ribosomal protein S15e [K02958]
  129038055: small subunit ribosomal protein S15e [K02958]
  134740353: small subunit ribosomal protein S15e [K02958]
  129008253: small subunit ribosomal protein S16e [K02960]
  129010896: small subunit ribosomal protein S16e [K02960]
  RPS16 (129019661): small subunit ribosomal protein S16e [K02960]
  129020577: small subunit ribosomal protein S16e [K02960]
  129030464: small subunit ribosomal protein S16e [K02960]
  129006370: small subunit ribosomal protein S17e [K02962]
  129010543: small subunit ribosomal protein S17e [K02962]
  RPS17 (129014034): small subunit ribosomal protein S17e [K02962]
  129019038: small subunit ribosomal protein S17e [K02962]
  129029734: small subunit ribosomal protein S17e [K02962]
  129036866: small subunit ribosomal protein S17e [K02962]
  129039362: small subunit ribosomal protein S17e [K02962]
  134738861: small subunit ribosomal protein S17e [K02962]
  129033124: small subunit ribosomal protein S18e [K02964]
  RPS18 (129039494): small subunit ribosomal protein S18e [K02964]
  129012286: small subunit ribosomal protein S19e [K02966]
  RPS19 (129019890): small subunit ribosomal protein S19e [K02966]
  129039595: small subunit ribosomal protein S19e [K02966]
  129010038: small subunit ribosomal protein S20e [K02969]
  129030473: small subunit ribosomal protein S20e [K02969]
  129042690: small subunit ribosomal protein S20e [K02969]
  RPS20 (129042786): small subunit ribosomal protein S20e [K02969]
  RPS21 (129021781): small subunit ribosomal protein S21e [K02971]
  129035758: small subunit ribosomal protein S21e [K02971]
  129018916: small subunit ribosomal protein S23e [K02973]
  RPS23 (129036765): small subunit ribosomal protein S23e [K02973]
  RPS24 (129006054): small subunit ribosomal protein S24e [K02974]
  129014120: small subunit ribosomal protein S24e [K02974]
  129037164: small subunit ribosomal protein S24e [K02974]
  129006132: small subunit ribosomal protein S26e [K02976]
  129006389: small subunit ribosomal protein S26e [K02976]
  RPS26 (129009308): small subunit ribosomal protein S26e [K02976]
  129012864: small subunit ribosomal protein S26e [K02976]
  129014467: small subunit ribosomal protein S26e [K02976]
  129018997: small subunit ribosomal protein S26e [K02976]
  129037602: small subunit ribosomal protein S26e [K02976]
  129041968: small subunit ribosomal protein S26e [K02976]
  129042710: small subunit ribosomal protein S26e [K02976]
  129042823: small subunit ribosomal protein S26e [K02976]
  129044254: small subunit ribosomal protein S26e [K02976]
  129014136: ubiquitin-small subunit ribosomal protein S27Ae [K02977]
  RPS27A (129027827): ubiquitin-small subunit ribosomal protein S27Ae [K02977]
  129042415: ubiquitin-small subunit ribosomal protein S27Ae [K02977]
  129010691: small subunit ribosomal protein S27e [K02978]
  129010876: small subunit ribosomal protein S27e [K02978]
  129013553: small subunit ribosomal protein S27e [K02978]
  RPS27L (129014099): small subunit ribosomal protein S27e [K02978]
  129016159: small subunit ribosomal protein S27e [K02978]
  129017197: small subunit ribosomal protein S27e [K02978]
  RPS27 (129018963): small subunit ribosomal protein S27e [K02978]
  129020624: small subunit ribosomal protein S27e [K02978]
  129030322: small subunit ribosomal protein S27e [K02978]
  129031605: small subunit ribosomal protein S27e [K02978]
  129035052: small subunit ribosomal protein S27e [K02978]
  129039156: small subunit ribosomal protein S27e [K02978]
  129040487: small subunit ribosomal protein S27e [K02978]
  129042102: small subunit ribosomal protein S27e [K02978]
  129006194: small subunit ribosomal protein S28e [K02979]
  RPS28 (129021223): small subunit ribosomal protein S28e [K02979]
  129008197: small subunit ribosomal protein S29e [K02980]
  RPS29 (129012877): small subunit ribosomal protein S29e [K02980]
  129013056: small subunit ribosomal protein S29e [K02980]
  129020579: small subunit ribosomal protein S29e [K02980]
  129021098: small subunit ribosomal protein S29e [K02980]
  129021200: small subunit ribosomal protein S29e [K02980]
  129030754: small subunit ribosomal protein S29e [K02980]
  129031954: small subunit ribosomal protein S29e [K02980]
  129035025: small subunit ribosomal protein S29e [K02980]
  129042625: small subunit ribosomal protein S29e [K02980]
  129044602: small subunit ribosomal protein S29e [K02980]
  129007650: small subunit ribosomal protein S2e [K02981]
  129012857: small subunit ribosomal protein S2e [K02981]
  RPS2 (129015955): small subunit ribosomal protein S2e [K02981]
  129017020: small subunit ribosomal protein S2e [K02981]
  129017044: small subunit ribosomal protein S2e [K02981]
  129020008: small subunit ribosomal protein S2e [K02981]
  129031312: small subunit ribosomal protein S2e [K02981]
  129039472: small subunit ribosomal protein S2e [K02981]
  FAU (129007135): small subunit ribosomal protein S30e [K02983]
  129032964: small subunit ribosomal protein S30e [K02983]
  129006268: small subunit ribosomal protein S3Ae [K02984]
  129034969: small subunit ribosomal protein S3Ae [K02984]
  129035082: small subunit ribosomal protein S3Ae [K02984]
  RPS3 (129007368): small subunit ribosomal protein S3e [K02985]
  129020113: small subunit ribosomal protein S4e [K02987]
  129020268: small subunit ribosomal protein S4e [K02987]
  RPS4X (129025136): small subunit ribosomal protein S4e [K02987]
  RPS4Y2 (129025854): small subunit ribosomal protein S4e [K02987]
  RPS4Y1 (129025959): small subunit ribosomal protein S4e [K02987]
  RPS5 (129020516): small subunit ribosomal protein S5e [K02989]
  129038602: small subunit ribosomal protein S5e [K02989]
  129010079: small subunit ribosomal protein S6e [K02991]
  RPS6 (129044277): small subunit ribosomal protein S6e [K02991]
  129018853: small subunit ribosomal protein S7e [K02993]
  129019001: small subunit ribosomal protein S7e [K02993]
  RPS7 (129030550): small subunit ribosomal protein S7e [K02993]
  129032176: small subunit ribosomal protein S7e [K02993]
  129006088: small subunit ribosomal protein S8e [K02995]
  129027777: small subunit ribosomal protein S8e [K02995]
  RPS8 (129038090): small subunit ribosomal protein S8e [K02995]
  129045072: small subunit ribosomal protein S8e [K02995]
  129015427: small subunit ribosomal protein S9e [K02997]
  RPS9 (129019273): small subunit ribosomal protein S9e [K02997]
  129014101: small subunit ribosomal protein SAe [K02998]
  129016756: small subunit ribosomal protein SAe [K02998]
  129024244: small subunit ribosomal protein SAe [K02998]
  129024470: small subunit ribosomal protein SAe [K02998]
  129024595: small subunit ribosomal protein SAe [K02998]
  129025376: small subunit ribosomal protein SAe [K02998]
  129030278: small subunit ribosomal protein SAe [K02998]
  RPSA (129033300): small subunit ribosomal protein SAe [K02998]
  129033687: small subunit ribosomal protein SAe [K02998]
  129038199: small subunit ribosomal protein SAe [K02998]
  129039592: small subunit ribosomal protein SAe [K02998]
  129042550: small subunit ribosomal protein SAe [K02998]
  129044735: small subunit ribosomal protein SAe [K02998]
  TNF (129038427): (RefSeq) tumor necrosis factor isoform X1 [K03156]
  TNFRSF1A (129009762): tumor necrosis factor receptor superfamily member 1A [K03158]
  TRAF3 (129013033): TNF receptor-associated factor 3 [K03174]
  TRAF6 (129007610): (RefSeq) TNF receptor-associated factor 6 [K03175; EC 2.3.2.27]
  VWF (129009569): von Willebrand factor [K03900]
  FGA (129035617): fibrinogen alpha chain [K03903]
  FGB (129035616): fibrinogen beta chain [K03904]
  FGG (129035149): fibrinogen gamma chain [K03905]
  F13B (129014629): coagulation factor XIII B polypeptide [K03906]
  F13A1 (129038890): (RefSeq) coagulation factor XIII A chain [K03917; EC 2.3.2.13]
  C1QA (129016963): complement C1q subcomponent subunit A [K03986]
  C1QB (129016835): complement C1q subcomponent subunit B [K03987]
  C1QC (129037303): complement C1q subcomponent subunit C [K03988]
  129039433: complement C4-B isoform X1 [K03989]
  C4B (129039436): complement C4-B [K03989]
  C3 (129019382): complement C3 [K03990]
  129006258: mannose-binding protein A [K03991]
  MBL2 (129006636): (RefSeq) mannose-binding protein C [K03991]
  MASP1 (129033709): (RefSeq) mannan-binding lectin serine protease 1 isoform X2 [K03992; EC 3.4.21.-]
  MASP2 (129008010): (RefSeq) mannan-binding lectin serine protease 2 isoform X1 [K03993; EC 3.4.21.104]
  C5 (129043924): complement C5 isoform X1 [K03994]
  C6 (129037096): complement component 6 [K03995]
  C7 (129037476): complement component 7 [K03996]
  C8A (129014211): complement component 8 subunit alpha [K03997]
  C8B (129037003): complement component 8 subunit beta [K03998]
  C8G (129044741): complement component 8 subunit gamma [K03999]
  C9 (129036742): complement component 9 [K04000]
  C3AR1 (129009588): C3a anaphylatoxin chemotactic receptor [K04009]
  C5AR1 (129020015): C5a anaphylatoxin chemotactic receptor 1 isoform X1 [K04010]
  AGTR1 (129033939): type-1 angiotensin II receptor [K04166]
  MAS1 (129039359): proto-oncogene Mas [K04303]
  EGFR (129040324): (RefSeq) epidermal growth factor receptor isoform X1 [K04361; EC 2.7.10.1]
  MAPK3 (129015849): (RefSeq) mitogen-activated protein kinase 3 [K04371; EC 2.7.11.24]
  MAPK1 (129022833): (RefSeq) mitogen-activated protein kinase 1 [K04371; EC 2.7.11.24]
  FOS (129012966): proto-oncogene protein c-fos [K04379]
  TAB2 (129038270): TAK1-binding protein 2 [K04404]
  MAP3K7 (129038524): (RefSeq) mitogen-activated protein kinase kinase kinase 7 isoform X1 [K04427; EC 2.7.11.25]
  MAPK10 (129035125): (RefSeq) mitogen-activated protein kinase 10 isoform X1 [K04440; EC 2.7.11.24]
  MAPK9 (129036749): (RefSeq) mitogen-activated protein kinase 9 isoform X1 [K04440; EC 2.7.11.24]
  MAPK8 (129045142): (RefSeq) mitogen-activated protein kinase 8 isoform X1 [K04440; EC 2.7.11.24]
  MAPK12 (129023434): (RefSeq) mitogen-activated protein kinase 12 isoform X7 [K04441; EC 2.7.11.24]
  MAPK11 (129023436): (RefSeq) mitogen-activated protein kinase 11 isoform X1 [K04441; EC 2.7.11.24]
  MAPK14 (129038359): (RefSeq) mitogen-activated protein kinase 14 isoform X2 [K04441; EC 2.7.11.24]
  MAPK13 (129038547): (RefSeq) mitogen-activated protein kinase 13 isoform X1 [K04441; EC 2.7.11.24]
  JUN (129036837): transcription factor AP-1 [K04448]
  CHUK (129006790): (RefSeq) inhibitor of nuclear factor kappa-B kinase subunit alpha isoform X1 [K04467; EC 2.7.11.10]
  IL1B (129030333): (RefSeq) interleukin-1 beta [K04519]
  STAT3 (129017274): signal transducer and activator of transcription 3 [K04692]
  IRF9 (129012854): interferon regulatory factor 9 [K04693]
  MYD88 (129032803): myeloid differentiation primary response protein MyD88 [K04729]
  IRAK1 (129023968): (RefSeq) interleukin-1 receptor-associated kinase 1 isoform X1 [K04730; EC 2.7.11.1]
  IRAK4 (129009780): (RefSeq) interleukin-1 receptor-associated kinase 4 isoform X1 [K04733; EC 2.7.11.1]
  NFKBIA (129013001): NF-kappa-B inhibitor alpha [K04734]
  RELA (129008417): transcription factor p65 [K04735]
  IL6R (129018707): interleukin 6 receptor [K05055]
  IL6ST (129036604): interleukin 6 signal transducer [K05060]
  IFNAR1 (129022266): interferon receptor 1 [K05130]
  IFNAR2 (129022264): interferon receptor 2 [K05131]
  TLR3 (129035648): toll-like receptor 3 [K05401]
  TLR7 (129023862): toll-like receptor 7 [K05404]
  IL6 (129040398): (RefSeq) interleukin-6 isoform X1 [K05405]
  IL12A (129033150): (RefSeq) interleukin-12 subunit alpha [K05406]
  TBK1 (129009420): (RefSeq) serine/threonine-protein kinase TBK1 [K05410; EC 2.7.11.10]
  IRF3 (129019711): interferon regulatory factor 3 [K05411]
  129043459: interferon alpha-10-like [K05414]
  129044025: interferon alpha-10 [K05414]
  129044032: interferon alpha-14 [K05414]
  129044045: interferon alpha-5 [K05414]
  IFNA2 (129044048): (RefSeq) interferon alpha-2 [K05414]
  IFNA6 (129044057): (RefSeq) interferon alpha-6 [K05414]
  129044058: interferon alpha-1/13 [K05414]
  IFNA8 (129044062): (RefSeq) interferon alpha-8 [K05414]
  129044063: interferon alpha-16 [K05414]
  129044064: interferon alpha-10-like [K05414]
  129044068: interferon alpha-4-like [K05414]
  IFNA21 (129044069): (RefSeq) interferon alpha-21 [K05414]
  129044073: interferon alpha-4-like [K05414]
  129044074: interferon alpha-4-like [K05414]
  129044156: interferon alpha-1/13-like [K05414]
  IFNB1 (129044486): (RefSeq) interferon beta [K05415]
  CSF3 (129017231): (RefSeq) granulocyte colony-stimulating factor [K05423]
  IL12B (129036747): (RefSeq) interleukin-12 subunit beta [K05425]
  CSF2 (129037392): (RefSeq) granulocyte-macrophage colony-stimulating factor [K05427]
  IL2 (129034997): (RefSeq) interleukin-2 [K05429]
  SYK (129043982): (RefSeq) tyrosine-protein kinase SYK isoform X1 [K05855; EC 2.7.10.2]
  PLCG2 (129015232): (RefSeq) 1-phosphatidylinositol 4,5-bisphosphate phosphodiesterase gamma-2 isoform X1 [K05859; EC 3.1.4.11]
  ADAM17 (129029614): (RefSeq) disintegrin and metalloproteinase domain-containing protein 17 isoform X1 [K06059; EC 3.4.24.86]
  FCGR2A (129036184): low affinity immunoglobulin gamma Fc receptor II-a [K06472]
  SELP (129040697): (RefSeq) P-selectin isoform X1 [K06496]
  NRP1 (129006124): neuropilin 1 [K06724]
  IKBKB (129043119): (RefSeq) inhibitor of nuclear factor kappa-B kinase subunit beta isoform X2 [K07209; EC 2.7.11.10]
  IKBKG (129023798): inhibitor of nuclear factor kappa-B kinase subunit gamma [K07210]
  IKBKE (129032727): (RefSeq) inhibitor of nuclear factor kappa-B kinase subunit epsilon isoform X1 [K07211; EC 2.7.11.10]
  HBEGF (129037272): heparin-binding EGF-like growth factor [K08523]
  TMPRSS2 (129022654): (RefSeq) transmembrane protease serine 2 isoform X1 [K09633; EC 3.4.21.122]
  ACE2 (129024770): (RefSeq) angiotensin-converting enzyme 2 isoform X1 [K09708; EC 3.4.17.23]
  129035087: interleukin-8-like [K10030]
  CXCL8 (129035726): (RefSeq) interleukin-8 [K10030]
  TLR2 (129035412): toll-like receptor 2 [K10159]
  TLR4 (129044357): toll-like receptor 4 [K10160]
  TLR8 (129023863): toll-like receptor 8 [K10170]
  JAK1 (129034648): (RefSeq) tyrosine-protein kinase JAK1 isoform X1 [K11217; EC 2.7.10.2]
  TYK2 (129020074): (RefSeq) non-receptor tyrosine-protein kinase TYK2 isoform X3 [K11219; EC 2.7.10.2]
  STAT1 (129031864): signal transducer and activator of transcription 1 [K11220]
  STAT2 (129010795): signal transducer and activator of transcription 2 [K11221]
  ISG15 (129011195): ubiquitin cross-reactive protein [K12159]
  RIGI (129044712): (RefSeq) antiviral innate immune response receptor RIG-I isoform X1 [K12646; EC 5.6.2.6]
  IFIH1 (129031310): (RefSeq) interferon-induced helicase C domain-containing protein 1 [K12647; EC 5.6.2.6]
  MAVS (129021916): mitochondrial antiviral-signaling protein [K12648]
  STING1 (129037060): stimulator of interferon genes protein [K12654]
  CXCL10 (129035530): (RefSeq) C-X-C motif chemokine 10 [K12671]
  NLRP3 (129033319): NACHT, LRR and PYD domains-containing protein 3 [K12800]
  ADAR (129018647): (RefSeq) double-stranded RNA-specific adenosine deaminase isoform X1 [K12968; EC 3.5.4.37]
  OAS3 (129009683): (RefSeq) 2'-5'-oligoadenylate synthase 3 isoform X1 [K14216; EC 2.7.7.84]
  OAS2 (129009684): (RefSeq) 2'-5'-oligoadenylate synthase 2 [K14216; EC 2.7.7.84]
  OAS1 (129010118): (RefSeq) 2'-5'-oligoadenylate synthase 1 isoform X3 [K14216; EC 2.7.7.84]
  CCL2 (129018027): C-C motif chemokine 2 isoform X1 [K14624]
  MX1 (129022568): interferon-induced GTP-binding protein Mx [K14754]
  MX2 (129022585): interferon-induced GTP-binding protein Mx [K14754]
  EIF2AK2 (129025668): (RefSeq) interferon-induced, double-stranded RNA-activated protein kinase [K16195; EC 2.7.11.1]
  CGAS (129039311): (RefSeq) cyclic GMP-AMP synthase [K17834; EC 2.7.7.86]
  PRKCB (129015694): (RefSeq) protein kinase C beta type isoform X1 [K19662; EC 2.7.11.13]
  PRKCG (129019849): (RefSeq) protein kinase C gamma type [K19663; EC 2.7.11.13]
  CYBB (129025088): NADPH oxidase 2 [K21421; EC 1.-.-.-]
